A KEGG organism pathway
Organism: Beijerinckia indica (Prokaryotes > Bacteria > Alphaproteobacteria > Beijerinckia)
The steps and any description are KEGG's general ones. This genome's genes are matched to them by orthology.

Interactions and regulation (reference wiring, genes placed by orthology)
- Key: -> activation, -| inhibition, => induced expression, =| repressed expression, --- binding, -+- dissociation, ..> indirect effect, -/- lost interaction, ... state change.
- Bind_0003 [dnaA] => Bind_3667 [gcrA]; Bind_1095 [podJ]; Bind_2307 [dnaB]
- Bind_1095 [podJ] --- Bind_1929 [pleC]/Bind_2033 [pleC]
- Bind_1929 [pleC]/Bind_2033 [pleC] -> Bind_1213 [pleD] (phosphorylation)
- Bind_1929 [pleC]/Bind_2033 [pleC] -| Bind_1212 [divK] (dephosphorylation)
- Bind_1929 [pleC]/Bind_2033 [pleC] --- Bind_1639 [divJ]
- Bind_1212 [divK] -| Bind_1983 [cckA]
- Bind_1983 [cckA] -> Bind_1019 [chpT] (phosphorylation)
- Bind_1019 [chpT] -> Bind_0344 [ctrA] (phosphorylation)
- Bind_1019 [chpT] -| Bind_3644 [cpdR] (phosphorylation)
- Bind_0344 [ctrA] => Bind_1212 [divK]; Bind_0696 [ftsQ]; Bind_0698 [ftsZ]; Bind_0697 [ftsA]; Bind_0691 [ftsW]; Bind_0692 [murG]; Bind_0750 [ccrM]; Bind_1213 [pleD]; Bind_3249 [rcdA]
- Bind_0344 [ctrA] =| Bind_1095 [podJ]
- Bind_1639 [divJ] -> Bind_1212 [divK]; Bind_1213 [pleD] (phosphorylation)
- Bind_3667 [gcrA] => Bind_0344 [ctrA]; Bind_1095 [podJ]; Bind_1929 [pleC]/Bind_2033 [pleC]
- Bind_3667 [gcrA] =| Bind_2307 [dnaB]
- Bind_2182 [lon] -| Bind_0750 [ccrM]
- the complex of Bind_2184 [clpP] + Bind_2183 [clpX] -| Bind_0344 [ctrA]
- the complex of Bind_2184 [clpP] + Bind_2183 [clpX] -| Bind_3644 [cpdR]

Genes
- Bind_2182: ATP-dependent protease La [K01338; EC 3.4.21.53]
- Bind_2184: Endopeptidase Clp [K01358; EC 3.4.21.92]
- Bind_0003: chromosomal replication initiator protein DnaA [K02313]
- Bind_2307: replicative DNA helicase [K02314; EC 5.6.2.3]
- Bind_1213: response regulator receiver modulated diguanylate cyclase [K02488; EC 2.7.7.65]
- Bind_0692: UDP-N-acetylglucosamine--N-acetylmuramyl-(pentapeptide) pyrophosphoryl-undecaprenol N-acetylglucosamine transferase [K02563; EC 2.4.1.227]
- Bind_0698: cell division protein FtsZ [K03531]
- Bind_2183: ATP-dependent Clp protease, ATP-binding subunit ClpX [K03544]
- Bind_0691: cell cycle protein [K03588; EC 2.4.99.28]
- Bind_0696: Polypeptide-transport-associated domain protein FtsQ-type [K03589]
- Bind_0697: cell division protein FtsA [K03590]
- Bind_1929: integral membrane sensor signal transduction histidine kinase [K07716; EC 2.7.13.3]
- Bind_2033: multi-sensor signal transduction histidine kinase [K07716; EC 2.7.13.3]
- Bind_1639: multi-sensor signal transduction histidine kinase [K11357; EC 2.7.13.3]
- Bind_1212: response regulator receiver protein [K11443]
- Bind_0296: membrane-associated zinc metalloprotease [K11749; EC 3.4.24.-]
- Bind_0750: DNA methylase N-4/N-6 domain protein [K13581; EC 2.1.1.72]
- Bind_1095: localization factor PodJL [K13582]
- Bind_3667: GcrA cell cycle regulator [K13583]
- Bind_0344: two component transcriptional regulator, winged helix family [K13584]
- Bind_1983: multi-sensor hybrid histidine kinase [K13587; EC 2.7.13.3]
- Bind_1019: conserved hypothetical protein [K13588]
- Bind_3644: response regulator receiver protein [K13589]
- Bind_3249: regulator of CtrA degradation [K13592]

The pathway described above: Cell cycle - Caulobacter - Beijerinckia indica
KEGG pathway bid04112
Class: Cellular Processes > Cell growth and death

Cell cycle progression of Caulobacter crescentus is implemented by an elaborate transcriptional regulatory network. During the life cycle, Caulobacter divides asymmetrically producing two distinct cell types with specialized development programs. The sessile stalked cell immediately initiates a new round of division cycle, whereas the motile swarmer cell remains in the G1 phase for a defined interval before differentiating into the stalked cell and entering into the S phase. The division process is centered around three master regulator proteins, DnaA, GcrA, and CtrA. DnaA and GcrA together drive the synthesis of proteins needed to complete DNA replication. CtrA controls the transcription of a diverse group of genes, which are required for essential morphological, metabolic, and cell cycle events.
